Organism: Oropetium thomaeum
Source: MapMan bin assignment (PLAZA 5.0)

Genes assigned to this bin (1):
- Ot_Chr1_g18985

MapMan bin: Lipid metabolism > lipid degradation > fatty acid degradation > glyoxylate cycle > citrate synthase
Identifier: 5.7.3.6.1
Parent bin: Lipid metabolism > lipid degradation > fatty acid degradation > glyoxylate cycle
